# A6KAB5
Organism: Rattus norvegicus (translated from human by orthology)
Evidence: text mining, prediction, high-throughput screens or automatic expansion of pathway diagrams; not curated as such by hand
Identifier: A6KAB5

Text-mined or predicted regulation:
- Transcription factors without a cited paper, each regulates transcription of A6KAB5: A0A8I5ZMQ8 [HOCOMOCO, JASPAR, PAZAR, DoRothEA confidence C]; Egr1 [JASPAR, PAZAR, DoRothEA confidence C]; Esr1, Ets1, Tfap2c [PAZAR, DoRothEA confidence D]; Spi1 [ARACNe-GTEx, PAZAR, DoRothEA confidence D]